Organism: Brevibacillus antibioticus. Proteins placed by automatic annotation (unreviewed entries).

Other members. Genes: efp (E8L90_11235, A0A4U2Y9K4)

Pathway: polypeptide chain elongation (protein biosynthesis) in Brevibacillus antibioticus.
